MapMan bin: Cell cycle organisation > cell cycle control > cyclin-dependent regulation > cyclin activities > cyclin (CYCH)
Species: Micromonas commoda
Database: MapMan bin assignment (PLAZA 5.0)
Identifier: 13.1.1.1.5
Parent bin: Cell cycle organisation > cell cycle control > cyclin-dependent regulation > cyclin activities

Genes assigned to this bin (1):
- MCO06G045
